MapMan bin: Photosynthesis > photophosphorylation > cytochrome b6/f complex > assembly > assembly factor (DAC)
Species: Brachypodium distachyon
Database: MapMan bin assignment (PLAZA 5.0)
Identifier: 1.1.2.9.6
Parent bin: Photosynthesis > photophosphorylation > cytochrome b6/f complex > assembly

Genes assigned to this bin (1):
- LOC100844656 (uncharacterized LOC100844656)
